A KEGG organism pathway
Organism: Candidatus Korarchaeum cryptofilum (Prokaryotes > Archaea > Thermoproteota > Korarchaeum)
Genes are placed on KEGG's reference pathway by orthology. The organism may not use every step.
Only part of this genome's gene assignments is listed here.

[Reactions]
- 5-Aminopentanoate <=> 5-Oxopentanoate. 5-Aminopentanoate + 2-Oxoglutarate <=> 5-Oxopentanoate + L-Glutamate (R02274, EC 2.6.1.48). Catalysed by 4-aminobutyrate aminotransferase / (S)-3-amino-2-methylpropionate transaminase / 5-aminovalerate transaminase: Kcr_0081, Kcr_0830.
- Acetoacetyl-CoA => Acetyl-CoA. 2 Acetyl-CoA <=> CoA + Acetoacetyl-CoA (R00238, EC 2.3.1.9). Catalysed by acetyl-CoA C-acetyltransferase: Kcr_1039, Kcr_1176.

Name of this pathway: Lysine degradation - Candidatus Korarchaeum cryptofilum
KEGG pathway kcr00310
Class: Metabolism > Amino acid metabolism
